Organism: Pichia kudriavzevii. Proteins placed by automatic annotation (unreviewed entries).

Sub-pathway: L-glutamate from 2-oxoglutarate and L-glutamine (NADP(+) route)
Step 1 of 1: glutamate synthase (NADPH) (EC 1.4.1.13); glutamate synthase (NADH) (EC 1.4.1.14). Genes: C5L36_0E05370 (A0A2U9RBE1)
  2 L-glutamate + NADP(+) = L-glutamine + 2-oxoglutarate + NADPH + H(+) [RHEA:15501]
  2 L-glutamate + NAD(+) = L-glutamine + 2-oxoglutarate + NADH + H(+) [RHEA:13753]

Pathway: L-glutamate biosynthesis via GLT pathway (amino-acid biosynthesis) in Pichia kudriavzevii.
